Path2Models BMID000000142009: Glycerolipid metabolism
Organism: Aeropyrum pernix (strain ATCC 700893 / DSM 11879 / JCM 9820 / NBRC 100138 / K1)
4 reactions and 2 genes.
The model assigns no subsystems; reactions are grouped by the KEGG pathway of their KEGG reaction, so a group may be only a fragment of its pathway. Arrows are two-way because the pipeline did not curate directions.

1. sn-glycerol-3-phosphate phosphohydrolase, EC 3.1.3.21
   H2O + sn-glycerol 3-phosphate(2-) ⇌ alditol + phosphate  (intracellular)
   Genes: APE_0306_1

2. ATP:glycerol 3-phosphotransferase, EC 2.7.1.30
   H(+) + sn-glycerol 3-phosphate(2-) + ADP ⇌ ATP + alditol  (intracellular)
   Genes: APE_0306_1

3. D-Glyceraldehyde:NAD+ oxidoreductase, EC 1.2.1.3
   H2O + D-glyceraldehyde + NAD(+) ⇌ 2 H(+) + NADH(2-) + D-glycerate  (intracellular)

4. ATP:(R)-glycerate 3-phosphotransferase, EC 2.7.1.31
   H(+) + 3-phospho-D-glycerate + ADP ⇌ D-glycerate + ATP  (intracellular)
   Genes: MetaCyc_GJD6_726_MONOMER